Ligand: CKX10
Organism: Oryza sativa Japonica Group
Protein name: Cytokinin dehydrogenase 10

Receptors in cell-cell communication lists:
Q5JJP1: listed by PlantPhoneDB; from orthologs